# Proteasome - Mycolicibacterium goodii
KEGG pathway mgo03050
Organism: Mycolicibacterium goodii (Prokaryotes > Bacteria > Actinomycetota > Mycolicibacterium)
The steps and any description are KEGG's general ones. This genome's genes are matched to them by orthology.
Class: Genetic Information Processing > Folding, sorting and degradation

Genes
AFA91_20550: ATPase AAA [K13527]
AFA91_20590: proteasome subunit alpha [K03432; EC 3.4.25.1]
AFA91_20585: proteasome subunit beta [K03433; EC 3.4.25.1]
